Organism: Pipa carvalhoi. Proteins placed by automatic annotation (unreviewed entries).

Other members. Genes: G5E050

Pathway: oxidative phosphorylation (energy metabolism) in Pipa carvalhoi.
